Organism: Tamilnaduibacter salinus. Proteins placed by automatic annotation (unreviewed entries).

Sub-pathway: lipid IV(A) from (3R)-3-hydroxytetradecanoyl-[acyl-carrier-protein] and UDP-N-acetyl-alpha-D-glucosamine
Step 1 of 6: acyl-[acyl-carrier-protein]--UDP-N-acetylglucosamine O-acyltransferase (EC 2.3.1.129). Genes: lpxA (CF392_14055, A0A2A2I1E8)
  a (3R)-hydroxyacyl-[ACP] + UDP-N-acetyl-alpha-D-glucosamine = a UDP-3-O-[(3R)-3-hydroxyacyl]-N-acetyl-alpha-D-glucosamine + holo-[ACP] [RHEA:67812]
Step 2 of 6: UDP-3-O-acyl-N-acetylglucosamine deacetylase (EC 3.5.1.108). Genes: lpxC (CF392_07960, A0A2A2I416)
  a UDP-3-O-[(3R)-3-hydroxyacyl]-N-acetyl-alpha-D-glucosamine + H2O = a UDP-3-O-[(3R)-3-hydroxyacyl]-alpha-D-glucosamine + acetate [RHEA:67816]
Step 4 of 6: UDP-2,3-diacylglucosamine diphosphatase (EC 3.6.1.54). Genes: lpxH (CF392_04275, A0A2A2I445)
  UDP-2-N,3-O-bis[(3R)-3-hydroxytetradecanoyl]-alpha-D-glucosamine + H2O = 2-N,3-O-bis[(3R)-3-hydroxytetradecanoyl]-alpha-D-glucosaminyl 1-phosphate + UMP + 2 H(+) [RHEA:25213]

Pathway: lipid IV(A) biosynthesis (glycolipid biosynthesis) in Tamilnaduibacter salinus.
